L-proline degradation into L-glutamate in Marilutibacter aestuarii

Class: Amino-acid degradation. Proteins placed by automatic annotation (unreviewed entries).

Sub-pathway: L-glutamate from L-proline
Step 2 of 2: L-glutamate gamma-semialdehyde dehydrogenase (EC 1.2.1.88); proline dehydrogenase (EC 1.5.5.2). Genes: putA (FKV25_03265, A0A508AMW5)
  L-glutamate 5-semialdehyde + NAD(+) + H2O = L-glutamate + NADH + 2 H(+) [RHEA:30235]
  L-proline + a quinone = (S)-1-pyrroline-5-carboxylate + a quinol + H(+) [RHEA:23784]
